Organism: Basilea psittacipulmonis DSM 24701. Proteins placed by automatic annotation (unreviewed entries).

Sub-pathway: D-glycero-alpha-D-manno-heptose 7-phosphate and D-glycero-beta-D-manno-heptose 7-phosphate from sedoheptulose 7-phosphate
Step 1 of 1: D-sedoheptulose-7-phosphate isomerase (EC 5.3.1.28). Genes: gmhA (IX83_01230, A0A077DFI1)
  2 D-sedoheptulose 7-phosphate = D-glycero-alpha-D-manno-heptose 7-phosphate + D-glycero-beta-D-manno-heptose 7-phosphate [RHEA:27489]

Pathway: D-glycero-D-manno-heptose 7-phosphate biosynthesis (carbohydrate biosynthesis) in Basilea psittacipulmonis DSM 24701.
